GMP biosynthesis in Pedobacter lusitanus

Class: Purine metabolism. Proteins placed by automatic annotation (unreviewed entries).

Sub-pathway: GMP from XMP (L-Gln route)
Step 1 of 1: GMP synthase (glutamine-hydrolyzing) (EC 6.3.5.2). Genes: guaA (TH53_13690, A0A0D0GKK4)
  XMP + L-glutamine + ATP + H2O = GMP + L-glutamate + AMP + diphosphate + 2 H(+) [RHEA:11680]
